Galactose metabolism in Brevibacterium picturae

Class: Carbohydrate metabolism. Proteins placed by automatic annotation (unreviewed entries).

Member: UDP-glucose--hexose-1-phosphate uridylyltransferase (EC 2.7.7.12). Genes: SAMN04489751_3250 (A0A1H1W6W0)
  alpha-D-galactose 1-phosphate + UDP-alpha-D-glucose = alpha-D-glucose 1-phosphate + UDP-alpha-D-galactose [RHEA:13989]
Member: UDP-glucose 4-epimerase (EC 5.1.3.2). Genes: SAMN04489751_2888 (A0A1H1V477)
  UDP-alpha-D-glucose = UDP-alpha-D-galactose [RHEA:22168]
